Folate transport and metabolism - Providencia rettgeri
KEGG pathway prg04981
Organism: Providencia rettgeri (Prokaryotes > Bacteria > Enterobacteria > Providencia)
Projected from a reference pathway through KEGG orthologs, so not all of it need apply to this organism.
Class: Organismal Systems > Digestive system

Genes:
RB151_030130: 5-formyltetrahydrofolate cyclo-ligase family protein [K01934; EC 6.3.3.2]
folA (RB151_036010): Dihydrofolate reductase [K00287; EC 1.5.1.3]
glyA_2 (RB151_028150): Serine hydroxymethyltransferase [K00600; EC 2.1.2.1]
thyA (RB151_035840): Thymidylate synthase [K00560; EC 2.1.1.45]
metH (RB151_004390): Methionine synthase [K00548; EC 2.1.1.13]
